Chromatin organisation > post-translational histone modification > histone lysine methylation > COMPASS histone trimethylation complex > component WDR5
Ananas comosus, MapMan bin assignment (PLAZA 5.0)

Identifier: 12.3.3.1.3
Parent bin: Chromatin organisation > post-translational histone modification > histone lysine methylation > COMPASS histone trimethylation complex

Genes assigned to this bin (2):
- LOC109712822 (COMPASS-like H3K4 histone methylase component WDR5B)
- LOC109722432 (COMPASS-like H3K4 histone methylase component WDR5A)
